A KEGG organism pathway
Organism: Parazoarcus communis (Prokaryotes > Bacteria > Betaproteobacteria > Parazoarcus)
The steps and any description are KEGG's general ones. This genome's genes are matched to them by orthology.

[Reactions]
* 2-Fluorobenzoate => 2-Fluorocyclohexadiene-cis,cis-1,2-diol-1-carboxylate. 2-Fluorobenzoate + NADH + H+ + Oxygen <=> 2-Fluorocyclohexadiene-cis,cis-1,2-diol-1-carboxylate + NAD+ (R08100, EC 1.14.12.10). Catalysed by benzoate/toluate 1,2-dioxygenase reductase component: CEW83_03675.
* 2-Fluorobenzoate => 6-Fluorocyclohexadiene-cis,cis-1,2-diol-1-carboxylate. 2-Fluorobenzoate + NADH + H+ + Oxygen <=> 6-Fluorocyclohexadiene-cis,cis-1,2-diol-1-carboxylate + NAD+ (R08101, EC 1.14.12.10). Catalysed by benzoate/toluate 1,2-dioxygenase reductase component: CEW83_03675.
* 5-Fluoromuconolactone => 2-Maleylacetate. 5-Fluoromuconolactone + H2O <=> 2-Maleylacetate + Hydrofluoric acid (R08120, EC 3.1.1.45). Catalysed by carboxymethylenebutenolidase: CEW83_17065.
* 4-Fluoromuconolactone => 2-Maleylacetate. 4-Fluoromuconolactone + H2O <=> 2-Maleylacetate + Hydrofluoric acid (R08121, EC 3.1.1.45). Catalysed by carboxymethylenebutenolidase: CEW83_17065.
* 3-Fluorobenzoate => 3-Fluorocyclohexadiene-cis,cis-1,2-diol-1-carboxylate. 3-Fluorobenzoate + NADH + Oxygen + H+ <=> 3-Fluorocyclohexadiene-cis,cis-1,2-diol-1-carboxylate + NAD+ (R08108, EC 1.14.12.10). Catalysed by benzoate/toluate 1,2-dioxygenase reductase component: CEW83_03675.
* 3-Fluorobenzoate => 5-Fluorocyclohexadiene-cis,cis-1,2-diol-1-carboxylate. 3-Fluorobenzoate + NADH + H+ + Oxygen <=> 5-Fluorocyclohexadiene-cis,cis-1,2-diol-1-carboxylate + NAD+ (R08109, EC 1.14.12.10). Catalysed by benzoate/toluate 1,2-dioxygenase reductase component: CEW83_03675.
* 4-Fluorobenzoate => 4-Fluorocyclohexadiene-cis,cis-1,2-diol-1-carboxylate. 4-Fluorobenzoate + NADH + H+ + Oxygen <=> 4-Fluorocyclohexadiene-cis,cis-1,2-diol-1-carboxylate + NAD+ (R08110, EC 1.14.12.10). Catalysed by benzoate/toluate 1,2-dioxygenase reductase component: CEW83_03675.

The pathway described above: Fluorobenzoate degradation - Parazoarcus communis
KEGG pathway acom00364
Class: Metabolism > Xenobiotics biodegradation and metabolism
